# Alanine, aspartate and glutamate metabolism - Luteimonas yindakuii
KEGG pathway lus00250
Organism: Luteimonas yindakuii (Prokaryotes > Bacteria > other Gammaproteobacteria > Luteimonas)
Derived from the reference map by orthology, which does not show that the pathway is active here.
Class: Metabolism > Amino acid metabolism

## Reactions
* L-Glutamate <=> Ammonia + 2-Oxoglutarate. L-Glutamate + NAD+ + H2O <=> 2-Oxoglutarate + Ammonia + NADH + H+ (R00243, EC 1.4.1.2). Catalysed by glutamate dehydrogenase: E5843_08305.
* L-Glutamate => L-Glutamine. ATP + L-Glutamate + Ammonia <=> ADP + Orthophosphate + L-Glutamine (R00253, EC 6.3.1.2). Catalysed by glutamine synthetase: glnA (E5843_01010).
* L-Glutamine => Ammonia + L-Glutamate. L-Glutamine + H2O <=> L-Glutamate + Ammonia (R00256, EC 3.5.1.2, 6.3.5.5). Catalysed by glutaminase: E5843_06845; carbamoyl-phosphate synthase large subunit: carB (E5843_08100); carbamoyl-phosphate synthase small subunit: carA (E5843_08105).
* L-Glutamine => Carbamoyl phosphate. 2 ATP + L-Glutamine + HCO3- + H2O <=> 2 ADP + Orthophosphate + L-Glutamate + Carbamoyl phosphate (R00575, EC 6.3.5.5). Catalysed by carbamoyl-phosphate synthase large subunit: carB; carbamoyl-phosphate synthase small subunit: carA.
* 2-Oxoglutaramate => 2-Oxoglutarate. 2-Oxoglutaramate + H2O <=> 2-Oxoglutarate + Ammonia (R00269, EC 3.5.1.3). Catalysed by omega-amidase: E5843_08980.
* L-Glutamine => D-Glucosamine 6-phosphate. L-Glutamine + D-Fructose 6-phosphate <=> L-Glutamate + D-Glucosamine 6-phosphate (R00768, EC 2.6.1.16). Catalysed by glutamine---fructose-6-phosphate transaminase (isomerizing): glmS (E5843_13100).
* L-Glutamine => 5-Phosphoribosylamine. 5-Phosphoribosylamine + Diphosphate + L-Glutamate <=> L-Glutamine + 5-Phospho-alpha-D-ribose 1-diphosphate + H2O (R01072, EC 2.4.2.14). Catalysed by amidophosphoribosyltransferase: purF (E5843_11170).
* (S)-1-Pyrroline-5-carboxylate <=> L-Glutamate. (S)-1-Pyrroline-5-carboxylate + NAD+ + 2 H2O <=> L-Glutamate + NADH + H+ (R00707, EC 1.2.1.88). Catalysed by RHH-type transcriptional regulator, proline utilization regulon repressor / proline dehydrogenase / delta 1-pyrroline-5-carboxylate dehydrogenase: putA (E5843_01405).
* (S)-1-Pyrroline-5-carboxylate <=> L-Glutamate. (S)-1-Pyrroline-5-carboxylate + NADP+ + 2 H2O <=> L-Glutamate + NADPH + H+ (R00708, EC 1.2.1.88). Catalysed by RHH-type transcriptional regulator, proline utilization regulon repressor / proline dehydrogenase / delta 1-pyrroline-5-carboxylate dehydrogenase: putA.
* L-Alanine <=> Pyruvate. L-Alanine + 2-Oxoglutarate <=> Pyruvate + L-Glutamate (R00258, EC 2.6.1.2). Catalysed by alanine-synthesizing transaminase: E5843_13545.
* Pyruvate => L-Alanine. L-Alanine + NAD+ + H2O <=> Pyruvate + Ammonia + NADH + H+ (R00396, EC 1.4.1.1). Catalysed by alanine dehydrogenase: E5843_07935.
* 2-Oxosuccinamate => Oxaloacetate. 2-Oxosuccinamate + H2O <=> Oxaloacetate + Ammonia (R00348, EC 3.5.1.3). Catalysed by omega-amidase: E5843_08980.
* L-Asparagine => L-Aspartate. L-Asparagine + H2O <=> L-Aspartate + Ammonia (R00485, EC 3.5.1.1). Catalysed by L-asparaginase: E5843_11630; L-asparaginase / beta-aspartyl-peptidase: E5843_11890.
* L-Aspartate <=> L-Asparagine. ATP + L-Aspartate + L-Glutamine + H2O <=> AMP + Diphosphate + L-Asparagine + L-Glutamate (R00578, EC 6.3.5.4). Catalysed by asparagine synthase (glutamine-hydrolysing): E5843_06240.
* L-Aspartate => N6-(1,2-Dicarboxyethyl)-AMP. GTP + IMP + L-Aspartate <=> GDP + Orthophosphate + N6-(1,2-Dicarboxyethyl)-AMP (R01135, EC 6.3.4.4). Catalysed by adenylosuccinate synthase: E5843_05310.
* N6-(1,2-Dicarboxyethyl)-AMP => Fumarate. N6-(1,2-Dicarboxyethyl)-AMP <=> Fumarate + AMP (R01083, EC 4.3.2.2). Catalysed by adenylosuccinate lyase: purB (E5843_08390).
* L-Aspartate => N-Carbamoyl-L-aspartate. Carbamoyl phosphate + L-Aspartate <=> Orthophosphate + N-Carbamoyl-L-aspartate (R01397, EC 2.1.3.2). Catalysed by aspartate carbamoyltransferase catalytic subunit: E5843_04525.
* L-Aspartate => N-(L-Arginino)succinate. ATP + L-Citrulline + L-Aspartate <=> AMP + Diphosphate + N-(L-Arginino)succinate (R01954, EC 6.3.4.5). Catalysed by argininosuccinate synthase: E5843_08620.
* N-(L-Arginino)succinate => Fumarate. N-(L-Arginino)succinate <=> Fumarate + L-Arginine (R01086, EC 4.3.2.1). Catalysed by argininosuccinate lyase: argH (E5843_08600).
